AGORA2 Burkholderia cenocepacia MC0 3: Naphthalene degradation
Organism: Burkholderia cenocepacia MC0 3
4 reactions and 5 genes.

reaction | equation | compartment | EC | gene rule | PMID
HSNOOX: salicylate,NADH:oxygen oxidoreductase | 4-Hydroxymethylsalicylate + 2 proton + Nicotinamide adenine dinucleotide - reduced + O2 → 4-Hydroxymethylcatechol + Carbon dioxide + Water + Nicotinamide adenine dinucleotide | cytosol | 1.14.13.1 | BCENMC03_RS34940 or BCENMC03_RS17625 or WP_012338325.1 | -
MCREAOOX: salicylate,NADH:oxygen oxidoreductase | 2 proton + m-Cresotic acid + Nicotinamide adenine dinucleotide - reduced + O2 → 4-Methylcatechol + Carbon dioxide + Water + Nicotinamide adenine dinucleotide | cytosol | 1.14.13.1 | WP_012338325.1 or BCENMC03_RS17625 or BCENMC03_RS34940 | -
NP2MSUCCS: Spore photoproduct lyase (EC 4.1.99.-) | 2-Methylnaphthalene + Fumarate → Naphthyl-2-methyl-succinic acid | cytosol | 4.1.99.- | ribBA [WP_006476660.1] or WP_012329192.1 | -
SNOOX: salicylate,NADH:oxygen oxidoreductase | 3-Methylsalicylate + 2 proton + Nicotinamide adenine dinucleotide - reduced + O2 → 3-Methylcatechol + Carbon dioxide + Water + Nicotinamide adenine dinucleotide | cytosol | 1.14.13.1 | WP_012338325.1 or BCENMC03_RS17625 or BCENMC03_RS34940 | -